Organism: Puma concolor. Proteins placed by automatic annotation (unreviewed entries).

Member: 3-hydroxyisobutyrate dehydrogenase (EC 1.1.1.31). Genes: HIBADH (A0A6P6IA99)
  3-hydroxy-2-methylpropanoate + NAD(+) = 2-methyl-3-oxopropanoate + NADH + H(+) [RHEA:17681]
Member: 3-hydroxyisobutyryl-CoA hydrolase (EC 3.1.2.4). Genes: HIBCH (A0A6P6IAI3)
  3-hydroxy-2-methylpropanoyl-CoA + H2O = 3-hydroxy-2-methylpropanoate + CoA + H(+) [RHEA:20888]

Pathway: L-valine degradation (amino-acid degradation) in Puma concolor.
